GMP biosynthesis in Adlercreutzia rubneri

Class: Purine metabolism. Proteins placed by automatic annotation (unreviewed entries).

Sub-pathway: GMP from XMP (L-Gln route)
Step 1 of 1: GMP synthase (glutamine-hydrolyzing) (EC 6.3.5.2). Genes: guaA (GO707_05530, A0A7K1T4X0)
  XMP + L-glutamine + ATP + H2O = GMP + L-glutamate + AMP + diphosphate + 2 H(+) [RHEA:11680]

Not placed at a step:
Other members. Genes: guaA (GO707_05625, A0A7K1T524)
